RNA biosynthesis > RNA polymerase II-dependent transcription > transcription elongation > SPT4-SPT5 transcription elongation complex
Secale cereale, MapMan bin assignment (PLAZA 5.0)

Identifier: 15.3.5.3
Parent bin: RNA biosynthesis > RNA polymerase II-dependent transcription > transcription elongation
Child terms with annotated genes: RNA biosynthesis > RNA polymerase II-dependent transcription > transcription elongation > SPT4-SPT5 transcription elongation complex > component SPT4 (2); RNA biosynthesis > RNA polymerase II-dependent transcription > transcription elongation > SPT4-SPT5 transcription elongation complex > component SPT5 (2)

RNA biosynthesis > RNA polymerase II-dependent transcription > transcription elongation > SPT4-SPT5 transcription elongation complex > component SPT4 (2):
- GWHGASIY006818
- GWHGASIY007279

RNA biosynthesis > RNA polymerase II-dependent transcription > transcription elongation > SPT4-SPT5 transcription elongation complex > component SPT5 (2):
GWHGASIY020171, GWHGASIY021102
